Organism: Streptomyces aurantiacus. Proteins placed by automatic annotation (unreviewed entries).

Member: CDP-diacylglycerol--glycerol-3-phosphate 1-phosphatidyltransferase (EC 2.7.8.5). Genes: GCM10017557_21530 (A0A7G1P0A1)
  a CDP-1,2-diacyl-sn-glycerol + sn-glycerol 3-phosphate = a 1,2-diacyl-sn-glycero-3-phospho-(1'-sn-glycero-3'-phosphate) + CMP + H(+) [RHEA:12593]
Other members. Genes: GCM10017557_69430 (A0A7G1PDD0)

Pathway: phospholipid metabolism (lipid metabolism) in Streptomyces aurantiacus.
